Urate degradation in Actinocorallia herbida

Class: Purine metabolism. Proteins placed by automatic annotation (unreviewed entries).

Sub-pathway: (S)-allantoin from urate
Step 1 of 3: factor independent urate hydroxylase (EC 1.7.3.3). Genes: EDD29_7391 (A0A3N1D868)
  urate + O2 + H2O = 5-hydroxyisourate + H2O2 [RHEA:21368]
